Organism: Pichia membranifaciens NRRL Y-2026. Proteins placed by automatic annotation (unreviewed entries).

Sub-pathway: 2-oxobutanoate from L-threonine
Step 1 of 1: threonine ammonia-lyase (EC 4.3.1.19). Genes: PICMEDRAFT_36017 (A0A1E3NFQ1), PICMEDRAFT_72366 (A0A1E3NJG6)
  L-threonine = 2-oxobutanoate + NH4(+) [RHEA:22108]

Sub-pathway: L-isoleucine from 2-oxobutanoate
Step 1 of 4: acetolactate synthase (EC 2.2.1.6). Genes: PICMEDRAFT_30596 (A0A1E3NRA3)
  2 pyruvate + H(+) = (2S)-2-acetolactate + CO2 [RHEA:25249]
Step 2 of 4: ketol-acid reductoisomerase (NADP(+)) (EC 1.1.1.86); ketol-acid reductoisomerase [NAD(P)(+)] (EC 1.1.1.383). Genes: PICMEDRAFT_34621 (A0A1E3NHV8)
  (2R)-2,3-dihydroxy-3-methylbutanoate + NADP(+) = (2S)-2-acetolactate + NADPH + H(+) [RHEA:22068]
  (2R,3R)-2,3-dihydroxy-3-methylpentanoate + NADP(+) = (S)-2-ethyl-2-hydroxy-3-oxobutanoate + NADPH + H(+) [RHEA:13493]
Step 3 of 4: dihydroxy-acid dehydratase (EC 4.2.1.9). Genes: PICMEDRAFT_70473 (A0A1E3NT85)
  (2R,3R)-2,3-dihydroxy-3-methylpentanoate = (S)-3-methyl-2-oxopentanoate + H2O [RHEA:27694]
  (2R)-2,3-dihydroxy-3-methylbutanoate = 3-methyl-2-oxobutanoate + H2O [RHEA:24809]

Not placed at a step:
Other members. Genes: PICMEDRAFT_15642 (A0A1E3NQB8)

Pathway: L-isoleucine biosynthesis (amino-acid biosynthesis) in Pichia membranifaciens NRRL Y-2026.
